Predicted complex NUDT16-NUDT16L1-RUFY2-TP53BP1
Organism: Homo sapiens
Complex Portal accession: CPX-14875

Components:
- TP53BP1 (TP53-binding protein 1, UniProt Q12888)
- RUFY2 (RUN and FYVE domain-containing protein 2, UniProt Q8WXA3)
- NUDT16 (U8 snoRNA-decapping enzyme, UniProt Q96DE0)
- NUDT16L1 (Tudor-interacting repair regulator protein, UniProt Q9BRJ7)

hu.MAP: huMAP3_06874.1
Evidence: machine learning method evidence used in automatic assertion (ECO:0008004)